L-histidine degradation into L-glutamate in Martinezella jaguaris

Class: Amino-acid degradation. Proteins placed by automatic annotation (unreviewed entries).

Sub-pathway: N-formimidoyl-L-glutamate from L-histidine
Step 1 of 3: histidine ammonia-lyase (EC 4.3.1.3). Genes: hutH (CCGE525_20765, A0A387FTC5)
  L-histidine = trans-urocanate + NH4(+) [RHEA:21232]
Step 2 of 3: urocanate hydratase (EC 4.2.1.49). Genes: CCGE525_02790 (A0A387FKA2), hutU (CCGE525_20760, A0A387G0F6)
  4-imidazolone-5-propanoate = trans-urocanate + H2O [RHEA:13101]
Step 3 of 3: imidazolonepropionase (EC 3.5.2.7). Genes: hutI (CCGE525_20770, A0A387FQ72)
  4-imidazolone-5-propanoate + H2O = N-formimidoyl-L-glutamate [RHEA:23660]
